Organism: Olea europaea
Source: MapMan bin assignment (PLAZA 5.0)

Genes assigned to this bin (2):
- Oeu028562.1
- Oeu059440.1

MapMan bin: Coenzyme metabolism > tetrapyrrol biosynthesis > uroporphyrinogen III formation > porphobilinogen synthase
Identifier: 7.12.2.1
Parent bin: Coenzyme metabolism > tetrapyrrol biosynthesis > uroporphyrinogen III formation
